# JAK-STAT signaling pathway - Delphinus delphis (saddleback dolphin)
KEGG pathway ddp04630
Organism: Delphinus delphis (saddleback dolphin) (Eukaryotes > Animals > Mammals > Artiodactyla)
Derived from the reference map by orthology, which does not show that the pathway is active here.
Class: Environmental Information Processing > Signal transduction

[Interactions and regulation (reference wiring, genes placed by orthology)]
  IL2 group (IL2, IL4, IL7, IL9, IL15, IL21) activates the complex of IL2RA group (IL2RA, IL2RB, IL2RG, IL4R, IL7R, IL15RA, IL21R, CRLF2, 132437647 [IL9R]) + JAK1/JAK3.
  The complex of IL2RA group + JAK1/JAK3 activates STAT1 group (STAT1, STAT3, STAT6, 132414189 [STAT5A], 132414190 [STAT5B]) by phosphorylation.
  STAT1 group changes state to STAT1 group.
  STAT1 group induces expression of CISH, SOCS1 group (SOCS1, SOCS2, SOCS3, SOCS4, SOCS5, SOCS7, SOCS6), BCL2, BCL2L1, MCL1, PIM1/132438448 [PIM1], MYC, CCND1/CCND2/CCND3, CDKN1A, AOX1 and GFAP.
  CISH inhibits STAT1 group, 132414189 [STAT5A]/132414190 [STAT5B], STAT1/STAT3/STAT6, STAT3, STAT3/STAT4, STAT3/132414189 [STAT5A]/132414190 [STAT5B], STAT1/STAT2 and STAT1/STAT3.
  STAT3 changes state to STAT3.
  STAT3 induces expression of CISH, SOCS1 group, BCL2, BCL2L1, MCL1, PIM1/132438448 [PIM1], MYC, CCND1/CCND2/CCND3, CDKN1A, AOX1 and GFAP.
  SOCS1 group inhibits JAK1/JAK3, JAK2, the complex of JAK1/JAK2 + TYK2, the complex of JAK1/JAK3 + TYK2, the complex of JAK2 + TYK2, the complex of JAK1 + TYK2 and JAK1/JAK2.
  JAK1/JAK3 activates PTPN11/132425974 [PTPN11] and PIK3CA group (PIK3CA, PIK3CB, PIK3CD, PIK3R3, PIK3R2, PIK3R1) by phosphorylation.
  PIK3CA group indirectly activates AKT3/AKT2/AKT1.
  AKT3/AKT2/AKT1 indirectly activates MTOR.
  The complex of JAK1/JAK3 + TYK2 activates PTPN11/132425974 [PTPN11] and PIK3CA group by phosphorylation.
  The complex of JAK1/JAK2 + TYK2 activates PTPN11/132425974 [PTPN11] and PIK3CA group by phosphorylation.
  JAK2 activates PTPN11/132425974 [PTPN11] and PIK3CA group by phosphorylation.
  The complex of JAK1 + TYK2 activates PTPN11/132425974 [PTPN11] and PIK3CA group by phosphorylation.
  The complex of JAK2 + TYK2 activates PTPN11/132425974 [PTPN11] and PIK3CA group by phosphorylation.
  JAK1/JAK2 activates PTPN11/132425974 [PTPN11] and PIK3CA group by phosphorylation.
  STAT1/STAT3/STAT6 changes state to STAT1/STAT3/STAT6.
  STAT1/STAT3/STAT6 induces expression of CISH, SOCS1 group, BCL2, BCL2L1, MCL1, PIM1/132438448 [PIM1], MYC, CCND1/CCND2/CCND3, CDKN1A, AOX1 and GFAP.
  132414189 [STAT5A]/132414190 [STAT5B] changes state to 132414189 [STAT5A]/132414190 [STAT5B].
  132414189 [STAT5A]/132414190 [STAT5B] induces expression of CISH, SOCS1 group, BCL2, BCL2L1, MCL1, PIM1/132438448 [PIM1], MYC, CCND1/CCND2/CCND3, CDKN1A, AOX1 and GFAP.
  STAT1/STAT2 changes state to STAT1/STAT2.
  STAT1/STAT2 induces expression of CISH, SOCS1 group, BCL2, BCL2L1, MCL1, PIM1/132438448 [PIM1], MYC, CCND1/CCND2/CCND3, CDKN1A, AOX1 and GFAP.
  STAT3/132414189 [STAT5A]/132414190 [STAT5B] changes state to STAT3/132414189 [STAT5A]/132414190 [STAT5B].
  STAT3/132414189 [STAT5A]/132414190 [STAT5B] induces expression of CISH, SOCS1 group, BCL2, BCL2L1, MCL1, PIM1/132438448 [PIM1], MYC, CCND1/CCND2/CCND3, CDKN1A, AOX1 and GFAP.
  STAT3/STAT4 changes state to STAT3/STAT4.
  STAT3/STAT4 induces expression of CISH, SOCS1 group, BCL2, BCL2L1, MCL1, PIM1/132438448 [PIM1], MYC, CCND1/CCND2/CCND3, CDKN1A, AOX1 and GFAP.
  STAT1/STAT3 changes state to STAT1/STAT3.
  STAT1/STAT3 induces expression of CISH, SOCS1 group, BCL2, BCL2L1, MCL1, PIM1/132438448 [PIM1], MYC, CCND1/CCND2/CCND3, CDKN1A, AOX1 and GFAP.
  STAT1/STAT3 changes state to STAT1/STAT3.
  STAT1/STAT3 induces expression of CISH, SOCS1 group, BCL2, BCL2L1, MCL1, PIM1/132438448 [PIM1], MYC, CCND1/CCND2/CCND3, CDKN1A, AOX1 and GFAP.
  PTPN2 inhibits JAK1/JAK3, JAK2, the complex of JAK1/JAK2 + TYK2, the complex of JAK1/JAK3 + TYK2, the complex of JAK2 + TYK2, the complex of JAK1 + TYK2 and JAK1/JAK2 by dephosphorylation.
  PTPN6 inhibits JAK1/JAK3, JAK2, the complex of JAK1/JAK2 + TYK2, the complex of JAK1/JAK3 + TYK2, the complex of JAK2 + TYK2, the complex of JAK1 + TYK2 and JAK1/JAK2 by dephosphorylation.
  STAM/STAM2/132422286 [STAM] activates JAK1/JAK3, JAK2, the complex of JAK1/JAK2 + TYK2, the complex of JAK1/JAK3 + TYK2, the complex of JAK2 + TYK2, the complex of JAK1 + TYK2 and JAK1/JAK2.
  IL3/IL5/CSF2 activates the complex of JAK2 + IL3RA group (IL3RA, IL5RA, CSF2RA, CSF2RB).
  The complex of JAK2 + IL3RA group activates 132414189 [STAT5A]/132414190 [STAT5B] by phosphorylation.
  IL6 group (IL6, IL11, IL13, IL27, OSM, LIF, CNTF, CTF1, CLCF1, 132437689 [CTF2]) activates the complex of JAK1/JAK2 + IL4R group (IL4R, IL6R, IL6ST, IL11RA, IL13RA1, IL13RA2, IL27RA, IL31RA, OSMR, LIFR, CNTFR) + TYK2.
  The complex of JAK1/JAK2 + IL4R group + TYK2 activates STAT1/STAT3/STAT6 by phosphorylation.
  IL10 group (IL10, IL19, IL22, IL20, IL24, IL26) activates the complex of IL10RA group (IL10RA, IL10RB, IL20RA, IL20RB, IL22RA1, IL22RA2) + JAK1/JAK3 + TYK2.
  The complex of IL10RA group + JAK1/JAK3 + TYK2 activates STAT3 by phosphorylation.
  PTPN2 inhibits STAT1 group, 132414189 [STAT5A]/132414190 [STAT5B], STAT1/STAT3/STAT6, STAT3, STAT3/STAT4, STAT3/132414189 [STAT5A]/132414190 [STAT5B], STAT1/STAT2 and STAT1/STAT3 by dephosphorylation.
  PIAS1 group (PIAS1, PIAS2, PIAS3, PIAS4) inhibits STAT1 group, 132414189 [STAT5A]/132414190 [STAT5B], STAT1/STAT3/STAT6, STAT3, STAT3/STAT4, STAT3/132414189 [STAT5A]/132414190 [STAT5B], STAT1/STAT2 and STAT1/STAT3.
  IL12A/IL12B/IL23A activates the complex of JAK2 + IL12RB1/IL12RB2/IL23R + TYK2.
  The complex of JAK2 + IL12RB1/IL12RB2/IL23R + TYK2 activates STAT3/STAT4 by phosphorylation.
  EPO group (EPO, PRL, CSF3, LEP, 132414938 [GH]) activates the complex of JAK2 + EPOR group (EPOR, GHR, PRLR, MPL, CSF3R, LEPR).
  The complex of JAK2 + EPOR group activates STAT3/132414189 [STAT5A]/132414190 [STAT5B] by phosphorylation.
  IFNB1 group (IFNB1, IFNE, IFNK, 132426677 [IFNA], 132426679 [IFNA], 132427375 [IFNA], 132427380 [IFNA], 132427381 [IFNA], 132427382 [IFNA], 132427383 [IFNA], 132427395 [IFNA], 132427396 [IFNA], 132427397 [IFNA], 132427402 [IFNA], 132427403 [IFNA], 132438457 [IFNL1], 132417040 [IFNL2_3], 132417042 [IFNL2_3], 132426680 [IFNW], 132427376 [IFNW], 132427377 [IFNW], 132427378 [IFNW], 132427379 [IFNW], 132427390 [IFNW], 132427391 [IFNW], 132427392 [IFNW], 132427393 [IFNW], 132427394 [IFNW]) activates the complex of JAK1 + IFNAR1 group (IFNAR1, IFNAR2, IFNLR1, IL10RB) + TYK2.
  The complex of JAK1 + IFNAR1 group + TYK2 activates STAT1/STAT2 by phosphorylation.
  EP300/CREBBP activates STAT1 group, 132414189 [STAT5A]/132414190 [STAT5B], STAT1/STAT3/STAT6, STAT3, STAT3/STAT4, STAT3/132414189 [STAT5A]/132414190 [STAT5B], STAT1/STAT2 and STAT1/STAT3.
  IFNG activates the complex of JAK1/JAK2 + IFNGR1/IFNGR2.
  The complex of JAK1/JAK2 + IFNGR1/IFNGR2 activates STAT1/STAT3 by phosphorylation.
  EGF/PDGFA/PDGFB activates the complex of JAK1/JAK2 + EGFR/PDGFRA/PDGFRB.
  The complex of JAK1/JAK2 + EGFR/PDGFRA/PDGFRB activates STAT1/STAT3 by phosphorylation.
  IRF9 binds STAT1/STAT2.
  The complex of GRB2 + PTPN11/132425974 [PTPN11] activates SOS2/SOS1/132422317 [SOS].
  SOS2/SOS1/132422317 [SOS] activates HRAS/132422776 [HRAS].
  HRAS/132422776 [HRAS] activates RAF1.

[Genes]
  AOX1 (132428450): (RefSeq) aldehyde oxidase isoform X1 [K00157; EC 1.2.3.1]
  PIK3CA (132424916): (RefSeq) phosphatidylinositol 4,5-bisphosphate 3-kinase catalytic subunit alpha isoform [K00922; EC 2.7.1.153]
  PIK3CB (132425021): (RefSeq) phosphatidylinositol 4,5-bisphosphate 3-kinase catalytic subunit beta isoform [K00922; EC 2.7.1.153]
  PIK3CD (132426919): (RefSeq) phosphatidylinositol 4,5-bisphosphate 3-kinase catalytic subunit delta isoform [K00922; EC 2.7.1.153]
  BCL2 (132436327): apoptosis regulator Bcl-2 [K02161]
  MCL1 (132436492): myeloid leukemia cell differntiation protein MCL-1 [K02539]
  PIK3R3 (132420358): phosphoinositide-3-kinase regulatory subunit alpha/beta/delta [K02649]
  PIK3R2 (132422912): phosphoinositide-3-kinase regulatory subunit alpha/beta/delta [K02649]
  PIK3R1 (132423528): phosphoinositide-3-kinase regulatory subunit alpha/beta/delta [K02649]
  132422776: GTPase HRas [K02833]
  HRAS (132430204): GTPase HRas [K02833]
  SOS2 (132420292): son of sevenless [K03099]
  132422317: son of sevenless [K03099]
  SOS1 (132434967): son of sevenless [K03099]
  EGF (132426110): epidermal growth factor [K04357]
  PDGFA (132438917): platelet-derived growth factor subunit A [K04359]
  EGFR (132430855): (RefSeq) epidermal growth factor receptor isoform X1 [K04361; EC 2.7.10.1]
  PDGFRA (132425971): (RefSeq) platelet-derived growth factor receptor alpha [K04363; EC 2.7.10.1]
  GRB2 (132414414): growth factor receptor-bound protein 2 [K04364]
  RAF1 (132432526): (RefSeq) RAF proto-oncogene serine/threonine-protein kinase [K04366; EC 2.7.11.1]
  MYC (132413270): Myc proto-oncogene protein [K04377]
  JAK2 (132427334): (RefSeq) tyrosine-protein kinase JAK2 isoform X1 [K04447; EC 2.7.10.2]
  AKT3 (132414392): (RefSeq) RAC-gamma serine/threonine-protein kinase isoform X1 [K04456; EC 2.7.11.1]
  AKT2 (132416502): (RefSeq) RAC-beta serine/threonine-protein kinase [K04456; EC 2.7.11.1]
  AKT1 (132419946): (RefSeq) RAC-alpha serine/threonine-protein kinase isoform X1 [K04456; EC 2.7.11.1]
  EP300 (132434106): (RefSeq) histone acetyltransferase p300 [K04498; EC 2.3.1.48]
  CREBBP (132437967): (RefSeq) CREB-binding protein isoform X1 [K04498; EC 2.3.1.48]
  CCND1 (132430150): G1/S-specific cyclin-D1 [K04503]
  BCL2L1 (132437731): (RefSeq) bcl-2-like protein 1 [K04570]
  IFNG (132433235): interferon gamma [K04687]
  STAT3 (132414788): signal transducer and activator of transcription 3 [K04692]
  IRF9 (132420398): interferon regulatory factor 9 [K04693]
  SOCS1 (132438770): suppressor of cytokine signaling 1 [K04694]
  SOCS2 (132433947): suppressor of cytokine signaling 2 [K04695]
  SOCS3 (132414834): suppressor of cytokine signaling 3 [K04696]
  SOCS4 (132420259): suppressor of cytokine signaling 4 [K04697]
  SOCS5 (132434927): suppressor of cytokine signaling 5 [K04698]
  SOCS7 (132415300): suppressor of cytokine signaling 6/7 [K04699]
  SOCS6 (132436343): suppressor of cytokine signaling 6/7 [K04699]
  CISH (132432333): cytokine inducible SH2-containing protein [K04701]
  PIM1 (132432035): (RefSeq) serine/threonine-protein kinase pim-1 isoform X1 [K04702; EC 2.7.11.1]
  132438448: LOW QUALITY PROTEIN: serine/threonine-protein kinase pim-1-like [K04702; EC 2.7.11.1]
  STAM (132421118): signal transducing adaptor molecule [K04705]
  132422286: signal transducing adaptor molecule [K04705]
  STAM2 (132428632): signal transducing adaptor molecule [K04705]
  PIAS1 (132420875): E3 SUMO-protein ligase PIAS1 [K04706; EC 2.3.2.-]
  IL3 (132422407): interleukin-3 [K04736]
  IL3RA (132418623): interleukin-3 receptor subunit alpha [K04737]
  CSF2RB (132434050): cytokine receptor common subunit beta isoform X1 [K04738]
  IL6R (132437425): interleukin-6 receptor subunit alpha isoform X1 [K05055]
  IL11RA (132427447): interleukin-11 receptor subunit alpha isoform X1 [K05056]
  OSMR (132423620): oncostatin-M-specific receptor subunit beta [K05057]
  LIFR (132423621): leukemia inhibitory factor receptor isoform X1 [K05058]
  CNTFR (132426710): ciliary neurotrophic factor receptor subunit alpha [K05059]
  IL6ST (132423574): interleukin-6 receptor subunit beta [K05060]
  CSF3R (132419918): granulocyte colony-stimulating factor receptor isoform X1 [K05061]
  LEPR (132432646): leptin receptor isoform X1 [K05062]
  IL12RB1 (132421840): interleukin-12 receptor subunit beta-1 [K05063]
  IL12RB2 (132432822): interleukin-12 receptor subunit beta-2 [K05064]
  IL23R (132420931): interleukin-23 receptor [K05065]
  CSF2RA (132417848): granulocyte-macrophage colony-stimulating factor receptor subunit alpha [K05066]
  IL5RA (132431737): interleukin-5 receptor subunit alpha [K05067]
  IL2RA (132419872): interleukin-2 receptor subunit alpha [K05068]
  IL2RB (132433326): interleukin-2 receptor subunit beta [K05069]
  IL2RG (132417876): cytokine receptor common subunit gamma isoform X1 [K05070]
  IL4R (132438095): interleukin-4 receptor subunit alpha isoform X1 [K05071]
  IL7R (132422282): interleukin-7 receptor subunit alpha isoform X1 [K05072]
  132437647: interleukin 9 receptor [K05073]
  IL15RA (132419871): interleukin-15 receptor subunit alpha [K05074]
  IL21R (132438815): interleukin-21 receptor [K05075]
  IL13RA1 (132418437): interleukin-13 receptor subunit alpha-1 [K05076]
  IL13RA2 (132418483): interleukin-13 receptor subunit alpha-2 [K05077]
  CRLF2 (132418274): cytokine receptor-like factor 2 [K05078]
  EPOR (132422786): erythropoietin receptor [K05079]
  GHR (132423601): growth hormone receptor [K05080]
  PRLR (132423635): prolactin receptor [K05081]
  MPL (132420209): thrombopoietin receptor [K05082]
  PDGFRB (132423151): (RefSeq) platelet-derived growth factor receptor beta isoform X1 [K05089; EC 2.7.10.1]
  IFNAR1 (132424581): interferon alpha/beta receptor 1 isoform X1 [K05130]
  IFNAR2 (132424582): interferon alpha/beta receptor 2 [K05131]
  IFNGR1 (132436896): interferon gamma receptor 1 [K05132]
  IFNGR2 (132424579): interferon gamma receptor 2 [K05133]
  IL10RA (132429498): interleukin-10 receptor subunit alpha [K05134]
  IL10RB (132424583): interleukin-10 receptor subunit beta isoform X1 [K05135]
  IL20RA (132436898): interleukin-20 receptor subunit alpha isoform X1 [K05136]
  IL20RB (132424255): interleukin-20 receptor subunit beta isoform X1 [K05137]
  IL22RA1 (132428399): interleukin-22 receptor subunit alpha-1 [K05138]
  IL22RA2 (132437255): interleukin 22 receptor alpha 2 [K05139]
  IFNLR1 (132428403): interferon lambda receptor 1 isoform X1 [K05140]
  IL6 (132430623): interleukin-6 isoform X1 [K05405]
  IL12A (132424233): interleukin-12 subunit alpha isoform X1 [K05406]
  132426677: interferon alpha [K05414]
  132426679: interferon alpha [K05414]
  132427375: interferon alpha [K05414]
  132427380: interferon alpha [K05414]
  132427381: interferon alpha [K05414]
  132427382: interferon alpha [K05414]
  132427383: interferon alpha [K05414]
  132427395: interferon alpha [K05414]
  132427396: interferon alpha [K05414]
  132427397: interferon alpha [K05414]
  132427402: interferon alpha [K05414]
  132427403: interferon alpha [K05414]
  IFNB1 (132426674): interferon beta [K05415]
  IL11 (132416958): interleukin-11 [K05417]
  OSM (132436529): oncostatin-M [K05418]
  LIF (132436528): leukemia inhibitory factor [K05419]
  CNTF (132429947): ciliary neurotrophic factor [K05420]
  CLCF1 (132430122): cardiotrophin-like cytokine factor 1 [K05421]
  CTF1 (132438163): cardiotrophin-1 isoform X1 [K05422]
  CSF3 (132414394): granulocyte colony-stimulating factor [K05423]
  LEP (132430747): leptin [K05424]
  IL12B (132421981): interleukin-12 subunit beta [K05425]
  IL23A (132433785): interleukin-23 subunit alpha [K05426]
  CSF2 (132422104): granulocyte-macrophage colony-stimulating factor [K05427]
  IL5 (132422102): interleukin-5 [K05428]
  IL2 (132425596): interleukin-2 [K05429]
  IL4 (132422101): interleukin-4 [K05430]
  IL7 (132413079): interleukin-7 isoform X1 [K05431]
  IL9 (132422087): interleukin-9 [K05432]
  IL15 (132425311): interleukin-15 [K05433]
  IL21 (132426332): interleukin-21 [K05434]
  IL13 (132423300): interleukin-13 [K05435]
  EPO (132438875): erythropoietin [K05437]
  132414938: growth hormone [K05438]
  PRL (132431799): prolactin isoform X1 [K05439]
  132426680: interferon omega [K05440]
  132427376: interferon omega [K05440]
  132427377: interferon omega [K05440]
  132427378: interferon omega [K05440]
  132427379: interferon omega [K05440]
  132427390: interferon omega [K05440]
  132427391: interferon omega [K05440]
  132427392: interferon omega [K05440]
  132427393: interferon omega [K05440]
  132427394: interferon omega [K05440]
  IFNK (132427419): interferon kappa [K05441]
  IFNE (132426681): LOW QUALITY PROTEIN: interferon epsilon [K05442]
  IL10 (132424432): interleukin-10 [K05443]
  IL19 (132424422): interleukin-19 [K05444]
  IL22 (132433238): interleukin-22 [K05445]
  IL26 (132433237): interleukin-26 [K05446]
  132438457: interferon lambda 1 [K05447]
  GFAP (132414777): glial fibrillary acidic protein [K05640]
  PTPN6 (132434401): (RefSeq) tyrosine-protein phosphatase non-receptor type 6 isoform X1 [K05697; EC 3.1.3.48]
  CDKN1A (132432044): cyclin-dependent kinase inhibitor 1A [K06625]
  MTOR (132427114): (RefSeq) serine/threonine-protein kinase mTOR [K07203; EC 2.7.11.1]
  132425974: tyrosine-protein phosphatase non-receptor type 11-like [K07293; EC 3.1.3.48]
  PTPN11 (132435914): (RefSeq) tyrosine-protein phosphatase non-receptor type 11 isoform X1 [K07293; EC 3.1.3.48]
  CCND2 (132433424): G1/S-specific cyclin-D2 [K10151]
  CCND3 (132432008): G1/S-specific cyclin-D3 [K10152]
  JAK1 (132432582): (RefSeq) tyrosine-protein kinase JAK1 [K11217; EC 2.7.10.2]
  JAK3 (132422916): (RefSeq) tyrosine-protein kinase JAK3 [K11218; EC 2.7.10.2]
  TYK2 (132422755): (RefSeq) non-receptor tyrosine-protein kinase TYK2 isoform X1 [K11219; EC 2.7.10.2]
  STAT1 (132428481): signal transducer and activator of transcription 1 [K11220]
  STAT2 (132433783): signal transducer and activator of transcription 2 [K11221]
  STAT4 (132428482): signal transducer and activator of transcription 4 [K11222]
  132414189: signal transducer and activator of transcription 5A [K11223]
  132414190: signal transducer and activator of transcription 5B [K11224]
  STAT6 (132433803): signal transducer and activator of transcription 6 [K11225]
  PIAS2 (132436260): E3 SUMO-protein ligase PIAS2 [K16063; EC 2.3.2.-]
  PIAS3 (132436101): E3 SUMO-protein ligase PIAS3 [K16064; EC 2.3.2.-]
  PIAS4 (132422630): (RefSeq) E3 SUMO-protein ligase PIAS4 [K16065; EC 2.3.2.27]
  PDGFB (132433343): platelet-derived growth factor subunit B [K17386]
  PTPN2 (132436116): (RefSeq) tyrosine-protein phosphatase non-receptor type 2 isoform X1 [K18026; EC 3.1.3.48]
  IL27RA (132421807): interleukin-27 receptor subunit alpha [K19598]
  IL27 (132438823): interleukin-27 subunit alpha [K22629]
  IL31RA (132422463): LOW QUALITY PROTEIN: interleukin-31 receptor subunit alpha [K22630]
  IL20 (132429661): LOW QUALITY PROTEIN: interleukin-20 [K22667]
  IL24 (132424412): interleukin-24 [K22668]
  132417040: interferon lambda 2/3 [K22669]
  132417042: interferon lambda 2/3 [K22669]
  132437689: cardiotrophin 2 [K24382]
